Purine nucleoside salvage in Parashewanella curva

Class: Purine metabolism. Proteins placed by automatic annotation (unreviewed entries).

Member: purine-nucleoside phosphorylase (EC 2.4.2.1). Genes: mtnP (D5018_03430, A0A3L8Q2C0)
  a purine D-ribonucleoside + phosphate = a purine nucleobase + alpha-D-ribose 1-phosphate [RHEA:19805]
